A KEGG organism pathway
Organism: Flavisolibacter tropicus (Prokaryotes > Bacteria > Bacteroidota > Flavisolibacter)
Genes are placed on KEGG's reference pathway by orthology. The organism may not use every step.

Genes
* SY85_00725: glycosyl transferase family 1 [K03208]
* SY85_00845: acetyltransferase [K03818; EC 2.3.1.-]
* SY85_20905: glycosyl transferase [K02851; EC 2.7.8.33, 2.7.8.35]
* SY85_12460: acyltransferase [K19294]
* SY85_07330: glycosyl transferase family 2 [K11936; EC 2.4.1.-]
* SY85_21965: serine acetyltransferase [K00640; EC 2.3.1.30]

This pathway is Exopolysaccharide biosynthesis - Flavisolibacter tropicus.
KEGG pathway fla00543
Class: Metabolism > Glycan biosynthesis and metabolism

Extracellular polysaccharides or exopolysaccharides (EPS) are diverse macromolecules synthesized by microorganisms and secreted into the surrounding environment. Major parts of biofilms for bacterial communities are formed by exopolysaccharides, such as colonic acid, alginate, Psl polysaccharide, poly-N-acetyl-glucosamine and vibrio polysaccharide. Other examples of EPSs include amylovoran and stewartan in plant-pathogenic bacteria, as well as industrially used xanthan.
